Organism: Nonomuraea deserti. Proteins placed by automatic annotation (unreviewed entries).

Member: anhydro-N-acetylmuramic acid kinase (EC 2.7.1.170). Genes: anmK (E1292_26385, A0A4V2Y9U8)
  1,6-anhydro-N-acetyl-beta-muramate + ATP + H2O = N-acetyl-D-muramate 6-phosphate + ADP + H(+) [RHEA:24952]

Pathway: 1,6-anhydro-N-acetylmuramate degradation (amino-sugar metabolism) in Nonomuraea deserti.
